Nitrogen metabolism in Lelliottia amnigena
Subsystem of Lelliottia_amnigena_S22_bc22_testmultiplegenomes (TheMEMOLab/SalmonMicrobialGenomeAtlas_SMGA), a genome-scale metabolic model of Lelliottia amnigena. It holds 3 reactions and 3 genes.

- Water + Nicotinamide adenine dinucleotide + Ammonium <=> 2 proton + Hydroxylamine + Nicotinamide adenine dinucleotide - reduced in the cytosol. NADH:hydroxylamine oxidoreductase, encoded by Lelliottia_amnigena_S22_bc22__testmultiplegenomes.RAST.CDS.883.
- Nicotinamide adenine dinucleotide - reduced + 2 Nitric oxide + 2 O2 => proton + Nicotinamide adenine dinucleotide + 2 Nitrate in the cytosol. nitric oxide dioxygenase (EC 1.14.12.17), encoded by Lelliottia_amnigena_S22_bc22__testmultiplegenomes.RAST.CDS.3680 or Lelliottia_amnigena_S22_bc22__testmultiplegenomes.RAST.CDS.3681.
- Nicotinamide adenine dinucleotide phosphate - reduced + 2 Nitric oxide + 2 O2 => proton + Nicotinamide adenine dinucleotide phosphate + 2 Nitrate in the cytosol. nitric oxide dioxygenase (EC 1.14.12.17), encoded by Lelliottia_amnigena_S22_bc22__testmultiplegenomes.RAST.CDS.3681 or Lelliottia_amnigena_S22_bc22__testmultiplegenomes.RAST.CDS.3680.

Genes: Lelliottia_amnigena_S22_bc22__testmultiplegenomes.RAST.CDS.883, Lelliottia_amnigena_S22_bc22__testmultiplegenomes.RAST.CDS.3680, Lelliottia_amnigena_S22_bc22__testmultiplegenomes.RAST.CDS.3681